One subsystem of EMBL GEMs Aquincola tertiaricarbonis MIMtkpLc11, a genome-scale metabolic model of Aquincola tertiaricarbonis MIMtkpLc11: 14 reactions and 23 genes.
The model file names no subsystems; reactions are grouped by the subsystem or pathway that their identifiers have in BiGG, VMH, KEGG or MetaCyc, so a group may be only a fragment of its pathway.

- Cys-Gly + H2O => L-Cysteine + Glycine in the cytosol. Alanyl aminopeptidase (cys-gly) (EC 3.4.13.18), encoded by WP_046112281.1 or WP_046115321.1 or WP_046115866.1 or WP_083440783.1.
- O-Acetyl-L-serine + Reduced thioredoxin + Thiosulfate <=> Acetate + L-Cysteine + H+ + Sulfite + Oxidized thioredoxin in the cytosol. Cysteine synthase  Thiosulfate (EC 2.5.1.47, 2.5.1.49, 4.2.99.8), encoded by WP_046112747.1.
- L-Cysteine + H2O => Hydrogen sulfide + Ammonium + Pyruvate in the cytosol. Cysteine Desulfhydrase (EC 4.4.1.8), encoded by WP_046111385.1 or WP_046113426.1 or WP_046115072.1 or WP_046115362.1.
- O-Acetyl-L-serine + Hydrogen sulfide => Acetate + L-Cysteine + H+ in the cytosol. Cysteine synthase (EC 2.5.1.65), encoded by WP_046111575.1 or WP_046112747.1 or WP_046114800.1.
- L-Cysteine => L-Alanine + Sulfur in the cytosol. Cysteine desulfurase, encoded by WP_046115321.1.
- O-Acetyl-L-serine + Hydrogen sulfide => Acetate + L-Cysteine in the cytosol. Cysteine synthase (EC 2.5.1.47, 2.5.1.65), encoded by WP_046112747.1.
- ATP + GTP + H2O + Sulfate => Adenosine 5'-phosphosulfate + GDP + Phosphate + Diphosphate in the cytosol. Sulfate adenyltransferase (EC 2.7.7.4), encoded by WP_046116152.1 or (WP_046112375.1 and WP_046112376.1).
- Adenosine 5'-phosphosulfate + ATP => ADP + H+ + 3'-Phosphoadenylyl sulfate in the cytosol. Adenylyl-sulfate kinase (EC 2.7.1.25), encoded by WP_046112805.1 or (WP_046112375.1 and WP_046112376.1).
- 3'-Phosphoadenylyl sulfate + Reduced thioredoxin => 2 H+ + Adenosine 3',5'-bisphosphate + Sulfite + Oxidized thioredoxin in the cytosol. Phosphoadenylyl-sulfate reductase (thioredoxin) (EC 1.8.4.8), encoded by WP_046115677.1.
- H2O + Adenosine 3',5'-bisphosphate => AMP + Phosphate in the cytosol. 3',5'-bisphosphate nucleotidase (EC 3.1.3.7), no gene assigned.
- Glutaredoxin (reduced) + 3'-Phosphoadenylyl sulfate => Glutaredoxin (oxidized) + 2 H+ + Adenosine 3',5'-bisphosphate + Sulfite in the cytosol. Phosphoadenylyl-sulfate reductase (glutaredoxin) (EC 1.8.4.8), encoded by WP_046111150.1 or WP_046115722.1.
- Acetyl-CoA + L-Serine <=> O-Acetyl-L-serine + CoA in the cytosol. Serine O-acetyltransferase (EC 2.3.1.30), encoded by WP_046113971.1 or WP_046114701.1 or WP_046115633.1 or WP_052736030.1.
- O-Acetyl-L-serine + Thiosulfate => Acetate + S-Sulfo-L-cysteine in the cytosol. O-acetyl-L-serine sulfhydrylase (EC 2.5.1.47), encoded by WP_046111575.1 or WP_046112747.1 or WP_046115791.1.
- 2 Reduced glutathione + S-Sulfo-L-cysteine => L-Cysteine + Oxidized glutathione + H+ + Sulfite in the cytosol. S-sulfo-L-cysteine sulfite lyase, no gene assigned.

Genes: WP_046112805.1, WP_046112375.1, WP_046112376.1, WP_046112747.1, WP_046112281.1, WP_046115321.1, WP_046115866.1, WP_083440783.1, WP_046111385.1, WP_046113426.1, WP_046115072.1, WP_046115362.1, WP_046111575.1, WP_046114800.1, WP_046115677.1, WP_046111150.1, WP_046115722.1, WP_046116152.1, WP_046113971.1, WP_046114701.1, WP_046115633.1, WP_052736030.1, WP_046115791.1

Subsystem: Cysteine Metabolism